One subsystem of Halomonas_stevensii_CORRECTED (javiersolerasanchez/TFG_MicrobialCommunity), a genome-scale metabolic model of Vreelandella stevensii: 5 reactions.
The model file names no subsystems; reactions are grouped by the subsystem or pathway that their identifiers have in BiGG, VMH, KEGG or MetaCyc, so a group may be only a fragment of its pathway.

reaction | equation | compartment | EC | gene rule | PMID
rxn02781 | S-Adenosyl-L-methionine [cytosol_0] + Xanthurenate [cytosol] => S-Adenosyl-homocysteine [cytosol_0] + H+ [cytosol_0] + 8-Methoxykynurenate [cytosol] | several | 2.1.1.- | - | -
rxn02743 | H2O [cytosol_0] + H+ [cytosol_0] + o-Aminomuconate [cytosol] => NH3 [cytosol_0] + 4-Oxalocrotonate [cytosol] | several | 3.5.99.5 | - | -
Reaction Added from: gene association: original name:serotonin O-methyltransferase added from:Halomonas_stevensii_SEED_model | 5-Methyltetrahydrofolate [cytosol_0] + Serotonin [cytosol] => Tetrahydrofolate [cytosol_0] + 5-MeOT [cytosol] | several | 2.1.1.- | - | -
Reaction Added from: gene association: original name:2-Oxoadipate:lipoamde 2-oxidoreductase(decarboxylating and added from:Halomonas_stevensii_SEED_model | NAD [cytosol_0] + CoA [cytosol_0] + 2-Oxoadipate [cytosol] => NADH [cytosol_0] + CO2 [cytosol_0] + Glutaryl-CoA [cytosol] | several | 1.2.4.2, 1.8.1.4, 2.3.1.61 | - | -
rxn02913 | H+ [cytosol_0] + 3-Hydroxy-L-kynurenine [cytosol] => CO2 [cytosol_0] + 3-Hydroxykynurenamine [cytosol] | several | 4.1.1.- | - | -

Subsystem: Tryptophan metabolism